Negative regulation of FGFR3 signaling

Organism: Drosophila melanogaster
Source: Reactome R-DME-5654732

Inferred computationally, by protein orthology, from the curated human pathway; names of forms and residue numbers follow that pathway's proteins.

Part of: Signaling by FGFR3
Sub-pathways:
- Spry regulation of FGF signaling

References, PMID: 20940169, 18452557, 11997436, 12815057

Steps, following the curated links (steps without a link are placed after those that make their inputs):

Reaction 1: p-CBL:GRB2 binds p-FRS2:activated FGFR3
Reaction: Activated FGFR3:p-FRS2:p-PTPN11 [plasma membrane] + p-Y371-CBL:GRB2 [cytosol] → Activated FGFR3:p-FRS2:p-PTPN11:p-CBL:GRB2 [plasma membrane]
Where:
  Activated FGFR3:p-FRS2:p-PTPN11 = complex of Activated FGFR3:p-FRS2, Ghost homologue of p-Y542,Y580-PTPN11
  Activated FGFR3:p-FRS2 = complex of phospho-Dmel\CG13398(1-508) {O4'-phospho-L-tyrosine at 436, O4'-phospho-L-tyrosine at 196, O4'-phospho-L-tyrosine at 306, O4'-phospho-L-tyrosine at 349, O4'-phospho-L-tyrosine at 392, O4'-phospho-L-tyrosine at 471}, Activated FGFR3
  Activated FGFR3 = any of Activated FGFR3b homodimer, Activated FGFR3c homodimer
  Activated FGFR3b homodimer = complex of 2 bnl(4-208), 2 Homologues of p-6Y-FGFR3b, HS
  Homologues of p-6Y-FGFR3b = any of p-6Y-FGFR3b (htl), p-6Y-FGFR3b (btl)
  p-6Y-FGFR3b (htl): with O4'-phospho-L-tyrosine at 579, O4'-phospho-L-tyrosine at 649, O4'-phospho-L-tyrosine at 650, O4'-phospho-L-tyrosine at 726, O4'-phospho-L-tyrosine at 762, O4'-phospho-L-tyrosine at 772
  p-6Y-FGFR3b (btl): with O4'-phospho-L-tyrosine at 579, O4'-phospho-L-tyrosine at 649, O4'-phospho-L-tyrosine at 650, O4'-phospho-L-tyrosine at 726, O4'-phospho-L-tyrosine at 762, O4'-phospho-L-tyrosine at 772
  HS = heparan sulfate
  Activated FGFR3c homodimer = complex of 2 bnl(31-206), 2 Homologues of p-6Y-FGFR3c, HS
  Homologues of p-6Y-FGFR3c = any of p-6Y-FGFR3c (htl), p-6Y-FGFR3c (btl)
  p-6Y-FGFR3c (htl): with O4'-phospho-L-tyrosine at 577, O4'-phospho-L-tyrosine at 647, O4'-phospho-L-tyrosine at 648, O4'-phospho-L-tyrosine at 724, O4'-phospho-L-tyrosine at 760, O4'-phospho-L-tyrosine at 770
  p-6Y-FGFR3c (btl): with O4'-phospho-L-tyrosine at 577, O4'-phospho-L-tyrosine at 647, O4'-phospho-L-tyrosine at 648, O4'-phospho-L-tyrosine at 724, O4'-phospho-L-tyrosine at 760, O4'-phospho-L-tyrosine at 770
  p-Y371-CBL:GRB2 = complex of phospho-Cbl {O4'-phospho-L-tyrosine at 371}, drk(1-217)
  Activated FGFR3:p-FRS2:p-PTPN11:p-CBL:GRB2 = complex of Activated FGFR3:p-FRS2:p-PTPN11, p-Y371-CBL:GRB2
References, PMID: 11997436
Follows, from another pathway: Activated FGFR3 phosphorylates PPTN11 (in FRS-mediated FGFR3 signaling)
Followed by: step 2

Reaction 2: CBL ubiquitinates FRS2 and FGFR3
Reaction: ubiquitin [cytosol] + Activated FGFR3:p-FRS2:p-PTPN11:p-CBL:GRB2 [plasma membrane] → Ub-Activated FGFR3 complex:Ub-p-FRS2 [plasma membrane]
Enzyme or catalyst: Activated FGFR3:p-FRS2:p-PTPN11:p-CBL:GRB2 [plasma membrane], ubiquitin protein ligase activity (EC 2.3.2.-)
Where:
  ubiquitin = any of UBI-P63E 12 (RpL40), Ubi-p5E(1-76), UBI-P63E 1, UBI-P63E 2, UBI-P63E 3, UBI-P63E 11 (RpS27A), RpS27A(77-152)
  Ub-Activated FGFR3 complex:Ub-p-FRS2 = complex of ubiquitin, Activated FGFR3:p-FRS2:p-PTPN11:p-CBL:GRB2
References, PMID: 11997436, 12815057

Reaction 3: Activated ERK1/2 threonine-phosphorylates FGFR3-associated FRS2
Reaction: 8 ATP [cytosol] + Activated FGFR3:FRS2 [plasma membrane] → 8 ADP [cytosol] + Activated FGFR3:p-8T-FRS2 [plasma membrane]
Enzyme or catalyst: p-ERK dimer [cytosol], MAP kinase activity (EC 2.7.11.24)
Where:
  Activated FGFR3:FRS2 = complex of FRS2 (CG13398), Activated FGFR3
  Activated FGFR3:p-8T-FRS2 = complex of phospho-Dmel\CG13398(2-508) {O-phospho-L-threonine at 132, O-phospho-L-threonine at 135, O-phospho-L-threonine at 138, O-phospho-L-threonine at 376, O-phospho-L-threonine at 452, O-phospho-L-threonine at 455, O-phospho-L-threonine at 458, O-phospho-L-threonine at 463}, Activated FGFR3
  p-ERK dimer = any of p-T202, Y204 MAPK3 dimer, p-T185,Y187 MAPK1 dimer
  p-T202, Y204 MAPK3 dimer = complex of 2 p-T202,Y204-MAPK3 (rl)
  p-T202,Y204-MAPK3 (rl): with O-phospho-L-threonine at 202, O4'-phospho-L-tyrosine at 204
  p-T185,Y187 MAPK1 dimer = complex of 2 p-T185,Y187-MAPK1 (rl)
  p-T185,Y187-MAPK1 (rl): with O-phospho-L-threonine at 185, O4'-phospho-L-tyrosine at 187
References, PMID: 12974390, 19652666, 18452557, 12419216
Follows, from another pathway: p-T,Y MAPKs dimerize (in Frs2-mediated activation)

Members (sub-pathways included) (16): CG13398, Cbl, Lk6, Pp2A-29B, Raf, RpL40, RpS27A, Ubi-p5E, Ubi-p63E, bnl, btl, drk, htl, mts, rl, sty